Styrene degradation - Amycolatopsis keratiniphila
KEGG pathway aoi00643
Organism: Amycolatopsis keratiniphila (Prokaryotes > Bacteria > Actinomycetota > Amycolatopsis)
Genes are placed on KEGG's reference pathway by orthology. The organism may not use every step.
Class: Metabolism > Xenobiotics biodegradation and metabolism

[Reactions]
- Homogentisate => 4-Maleylacetoacetate. Homogentisate + Oxygen <=> 4-Maleylacetoacetate (R02519, EC 1.13.11.5). Catalysed by homogentisate 1,2-dioxygenase: hmgA (AORI_0154).
- 4-Fumarylacetoacetate => Fumarate + Acetoacetate. Acetoacetate + Fumarate <=> 4-Fumarylacetoacetate + H2O (R01364, EC 3.7.1.2). Catalysed by fumarylacetoacetase: AORI_5233.
- Acrylic acid => Propenoyl-CoA. Acetyl-CoA + Acrylic acid <=> Acetate + Propenoyl-CoA (R05509, EC 2.8.3.12). Catalysed by glutaconate CoA-transferase, subunit A: gctA (AORI_6023); glutaconate CoA-transferase, subunit B: gctB (AORI_6022).
- Acrylamide => Acrylic acid. Acrylic acid + Ammonia <=> Acrylamide + H2O (R05551, EC 3.5.1.4). Catalysed by amidase: amiE (AORI_1218), amiE (AORI_6943), amiE (AORI_1879), amiE (AORI_4415), amiE (AORI_4204), amiE (AORI_0426), amiE (AORI_3116).
- 2-Phenylacetamide => Phenylacetic acid. 2-Phenylacetamide + H2O <=> Phenylacetic acid + Ammonia (R02540, EC 3.5.1.4). Catalysed by amidase: amiE.
